AGORA2 Lactobacillus paraplantarum D2 1, a genome-scale metabolic model of Lactobacillus paraplantarum D2 1: subsystems with one or two reactions
Reactions are grouped by the subsystem they have in other AGORA2 strains.

Benzoate degradation
- 2-Hydroxymuconate ⇌ 4-Oxalocrotonate in the cytoplasm. 4-oxalocrotonate tautomerase (EC 5.3.2.6), encoded by LPPLD21_RS01220.
- 2-Carboxy-2,5-dihydro-5-oxofuran-2-acetate + H+ → 5-Oxo-4,5-dihydrofuran-2-acetate + CO2 in the cytoplasm. 4-carboxymuconolactone decarboxylase (EC 4.1.1.44), encoded by LPPLD21_RS13765 or LPPLD21_RS15875 or LPPLD21_RS15045.

Fatty acid oxidation
- acyl carrier protein + Acetyl-CoA ⇌ Acetyl-ACP + CoA in the cytoplasm. Acetyl Coenzyme A Acp Transacylase (EC 2.3.1.38), encoded by LPPLD21_RS01075 and (LPPLD21_RS04240 or LPPLD21_RS01055).
- acyl carrier protein + Malonyl-CoA ⇌ CoA + Malonyl-[acyl-carrier protein] in the cytoplasm. Malonyl Coenzyme A-Acp Transacylase (EC 2.3.1.85), encoded by LPPLD21_RS01065.

Biotin metabolism
- Holocarboxylase (biotin covalent bound to Lys residue of apoC) + ATP + Bicarbonate → ADP + Carboxybiotin-carboxyl-carrier protein + H+ + phosphate in the cytoplasm. biotin-carboxyl-carrier-protein:carbon-dioxide ligase (ADP-forming), encoded by (LPPLD21_RS04250 or LPPLD21_RS01090) and unknown gene and LPPLD21_RS06485 and (LPPLD21_RS01080 or LPPLD21_RS06585 or LPPLD21_RS04245).

Aminobenzoate degradation
- Benzamide + H2O → benzoate + Ammonium in the cytoplasm. Acylamide aminohydrolase (EC 3.5.1.4), encoded by LPPLD21_RS06815.

Heme synthesis
- Fe2+ + Protoporphyrin → 2 H+ + Protoheme in the cytoplasm. Ferrochelatase, Cytosol, encoded by LPPLD21_RS14660.

tRNA Charging
- ATP + L-glutamate + tRNA (Glu) → AMP + L-Glutamyl-tRNA(Glu) + Diphosphate in the cytoplasm. Glutamyl-tRNA synthetase (EC 6.1.1.17), encoded by LPPLD21_RS04330.

Miscellaneous
- CO2 + H2O ⇌ H+ + Bicarbonate in the cytoplasm. Carboxylic Acid Dissociation (EC 4.2.1.1), encoded by LPPLD21_RS16185.

Biosynthesis of siderophore group nonribosomal peptides
- H2O + Isochorismate → 2,3-Dihydro-2,3-dihydroxybenzoate + Pyruvate in the cytoplasm. isochorismatase (EC 3.3.2.1), encoded by LPPLD21_RS01020.

Oxidative phosphorylation
- H2O + Diphosphate → H+ + 2 phosphate in the cytoplasm. Inorganic Diphosphatase (EC 3.6.1.1), encoded by LPPLD21_RS01705.

Lipoate metabolism
- ATP + Lipoate ⇌ lipoyl-AMP(1-) + Diphosphate in the cytoplasm. RE1944 (EC 2.3.1.65), encoded by LPPLD21_RS10060 or LPPLD21_RS16195.

ROS detoxification
- Hydrogen peroxide + Reduced thioredoxin → 2 H2O + Oxidized thioredoxin in the cytoplasm. hydrogen peroxide reductase (thioredoxin) (EC 1.11.1.7), encoded by LPPLD21_RS09335 or LPPLD21_RS03730 or LPPLD21_RS12430 or LPPLD21_RS16880.
- 2 Hydrogen peroxide → 2 H2O + O2 in the cytoplasm. Hydrogen-Peroxide:Hydrogen-Peroxide Oxidoreductase Ec:1.11.1.6, encoded by LPPLD21_RS10955 or LPPLD21_RS02080.

Others
- H2O + Peptide-L-methionine + Oxidized thioredoxin ⇌ Peptide-L-methionine (R)-S-oxide + Reduced thioredoxin in the cytoplasm. Peptide-methionine thioredoxin-disulfide S-oxidoreductase, encoded by LPPLD21_RS01700 or LPPLD21_RS10915.

Sulfur metabolism
- H+ + NADPH + Oxidized thioredoxin ⇌ NADP+ + Reduced thioredoxin in the cytoplasm. Thioredoxin reductase (EC 1.8.1.9), encoded by LPPLD21_RS10235 or LPPLD21_RS16865 or LPPLD21_RS04715.

Unassigned
- ATP + D-glycerate → 3-Phospho-D-glycerate + ADP + H+ in the cytoplasm. ATP:(R)-Glycerate 3-Phosphotransferase Ec:2.7.1.31, encoded by LPPLD21_RS12420 or LPPLD21_RS14315.